Organism: Bactrocera dorsalis. Proteins placed by automatic annotation (unreviewed entries).

Other members. Genes: LOC105232066 (A0A6I9VLI2)

Pathway: urea cycle (nitrogen metabolism) in Bactrocera dorsalis.
